A KEGG organism pathway
Organism: Rickettsia africae (Prokaryotes > Bacteria > Alphaproteobacteria > Rickettsia)
The steps and any description are KEGG's general ones. This genome's genes are matched to them by orthology.

Reactions
UDP-N-acetyl-alpha-D-glucosamine => UDP-N-acetyl-3-(1-carboxyvinyl)-D-glucosamine. Phosphoenolpyruvate + UDP-N-acetyl-alpha-D-glucosamine <=> UDP-N-acetyl-3-(1-carboxyvinyl)-D-glucosamine + Orthophosphate (R00660, EC 2.5.1.7). Catalysed by UDP-N-acetylglucosamine 1-carboxyvinyltransferase: murA (RAF_ORF0800).
UDP-N-acetyl-3-(1-carboxyvinyl)-D-glucosamine => UDP-N-acetylmuramate. UDP-N-acetylmuramate + NAD+ <=> UDP-N-acetyl-3-(1-carboxyvinyl)-D-glucosamine + NADH + H+ (R03191, EC 1.3.1.98). Catalysed by UDP-N-acetylmuramate dehydrogenase: murB (RAF_ORF0309).
UDP-N-acetylmuramate => UDP-N-acetylmuramoyl-L-alanine. ATP + UDP-N-acetylmuramate + L-Alanine <=> ADP + Orthophosphate + UDP-N-acetylmuramoyl-L-alanine (R03193, EC 6.3.2.8). Catalysed by UDP-N-acetylmuramate--alanine ligase: murC (RAF_ORF0308).
UDP-N-acetylmuramoyl-L-alanine => UDP-N-acetylmuramoyl-L-alanyl-D-glutamate. ATP + UDP-N-acetylmuramoyl-L-alanine + D-Glutamate <=> ADP + Orthophosphate + UDP-N-acetylmuramoyl-L-alanyl-D-glutamate (R02783, EC 6.3.2.9). Catalysed by UDP-N-acetylmuramoylalanine--D-glutamate ligase: murD (RAF_ORF0522).
UDP-N-acetylmuramoyl-L-alanyl-gamma-D-glutamyl-L-lysine + D-Alanyl-D-alanine => UDPMurNAc(oyl-L-Ala-D-gamma-Glu-L-Lys-D-Ala-D-Ala). ATP + UDP-N-acetylmuramoyl-L-alanyl-gamma-D-glutamyl-L-lysine + D-Alanyl-D-alanine <=> ADP + Orthophosphate + UDPMurNAc(oyl-L-Ala-D-gamma-Glu-L-Lys-D-Ala-D-Ala) (R04573, EC 6.3.2.10). Catalysed by UDP-N-acetylmuramoyl-tripeptide--D-alanyl-D-alanine ligase: murF (RAF_ORF0826).
UDPMurNAc(oyl-L-Ala-D-gamma-Glu-L-Lys-D-Ala-D-Ala) + di-trans,poly-cis-Undecaprenyl phosphate => MurAc(oyl-L-Ala-D-gamma-Glu-L-Lys-D-Ala-D-Ala)-diphospho-undecaprenol. UDPMurNAc(oyl-L-Ala-D-gamma-Glu-L-Lys-D-Ala-D-Ala) + di-trans,poly-cis-Undecaprenyl phosphate <=> UMP + MurAc(oyl-L-Ala-D-gamma-Glu-L-Lys-D-Ala-D-Ala)-diphospho-undecaprenol (R05629, EC 2.7.8.13). Catalysed by phospho-N-acetylmuramoyl-pentapeptide-transferase: mraY1 (RAF_ORF0825).
MurAc(oyl-L-Ala-D-gamma-Glu-L-Lys-D-Ala-D-Ala)-diphospho-undecaprenol => Undecaprenyl-diphospho-N-acetylmuramoyl-(N-acetylglucosamine)-L-alanyl-gamma-D-glutamyl-L-lysyl-D-alanyl-D-alanine. MurAc(oyl-L-Ala-D-gamma-Glu-L-Lys-D-Ala-D-Ala)-diphospho-undecaprenol + UDP-N-acetyl-alpha-D-glucosamine <=> Undecaprenyl-diphospho-N-acetylmuramoyl-(N-acetylglucosamine)-L-alanyl-gamma-D-glutamyl-L-lysyl-D-alanyl-D-alanine + UDP (R05662, EC 2.4.1.227). Catalysed by UDP-N-acetylglucosamine--N-acetylmuramyl-(pentapeptide) pyrophosphoryl-undecaprenol N-acetylglucosamine transferase: murG (RAF_ORF0524).
UDP-N-acetylmuramoyl-L-alanyl-D-glutamate => UDP-N-acetylmuramoyl-L-alanyl-gamma-D-glutamyl-meso-2,6-diaminopimelate. ATP + UDP-N-acetylmuramoyl-L-alanyl-D-glutamate + meso-2,6-Diaminoheptanedioate <=> ADP + Orthophosphate + UDP-N-acetylmuramoyl-L-alanyl-gamma-D-glutamyl-meso-2,6-diaminopimelate (R02788, EC 6.3.2.13). Catalysed by UDP-N-acetylmuramoyl-L-alanyl-D-glutamate--2,6-diaminopimelate ligase: murE (RAF_ORF0827).
UDP-N-acetylmuramoyl-L-alanyl-gamma-D-glutamyl-meso-2,6-diaminopimelate + D-Alanyl-D-alanine => UDP-N-acetylmuramoyl-L-alanyl-D-glutamyl-6-carboxy-L-lysyl-D-alanyl-D-alanine. ATP + UDP-N-acetylmuramoyl-L-alanyl-gamma-D-glutamyl-meso-2,6-diaminopimelate + D-Alanyl-D-alanine <=> ADP + Orthophosphate + UDP-N-acetylmuramoyl-L-alanyl-D-glutamyl-6-carboxy-L-lysyl-D-alanyl-D-alanine (R04617, EC 6.3.2.10). Catalysed by UDP-N-acetylmuramoyl-tripeptide--D-alanyl-D-alanine ligase: murF.
UDP-N-acetylmuramoyl-L-alanyl-D-glutamyl-6-carboxy-L-lysyl-D-alanyl-D-alanine + di-trans,poly-cis-Undecaprenyl phosphate => Undecaprenyl-diphospho-N-acetylmuramoyl-L-alanyl-D-glutamyl-meso-2,6-diaminopimeloyl-D-alanyl-D-alanine. UDP-N-acetylmuramoyl-L-alanyl-D-glutamyl-6-carboxy-L-lysyl-D-alanyl-D-alanine + di-trans,poly-cis-Undecaprenyl phosphate <=> UMP + Undecaprenyl-diphospho-N-acetylmuramoyl-L-alanyl-D-glutamyl-meso-2,6-diaminopimeloyl-D-alanyl-D-alanine (R05630, EC 2.7.8.13). Catalysed by phospho-N-acetylmuramoyl-pentapeptide-transferase: mraY1.
Undecaprenyl-diphospho-N-acetylmuramoyl-L-alanyl-D-glutamyl-meso-2,6-diaminopimeloyl-D-alanyl-D-alanine => Undecaprenyl-diphospho-N-acetylmuramoyl-(N-acetylglucosamine)-L-alanyl-D-glutamyl-meso-2,6-diaminopimeloyl-D-alanyl-D-alanine. Undecaprenyl-diphospho-N-acetylmuramoyl-L-alanyl-D-glutamyl-meso-2,6-diaminopimeloyl-D-alanyl-D-alanine + UDP-N-acetyl-alpha-D-glucosamine <=> Undecaprenyl-diphospho-N-acetylmuramoyl-(N-acetylglucosamine)-L-alanyl-D-glutamyl-meso-2,6-diaminopimeloyl-D-alanyl-D-alanine + UDP (R05032, EC 2.4.1.227). Catalysed by UDP-N-acetylglucosamine--N-acetylmuramyl-(pentapeptide) pyrophosphoryl-undecaprenol N-acetylglucosamine transferase: murG.
UDP-N-acetyl-3-(1-carboxyvinyl)-D-glucosamine => UDP-N-acetylmuramate. UDP-N-acetylmuramate + NADP+ <=> UDP-N-acetyl-3-(1-carboxyvinyl)-D-glucosamine + NADPH + H+ (R03192, EC 1.3.1.98). Catalysed by UDP-N-acetylmuramate dehydrogenase: murB.
D-Alanine <=> D-Alanyl-D-alanine. ATP + 2 D-Alanine <=> ADP + Orthophosphate + D-Alanyl-D-alanine (R01150, EC 6.3.2.4). Catalysed by D-alanine-D-alanine ligase: ddlB (RAF_ORF0310).
trans,trans-Farnesyl diphosphate => di-trans,poly-cis-Undecaprenyl diphosphate. trans,trans-Farnesyl diphosphate + 8 Isopentenyl diphosphate <=> di-trans,poly-cis-Undecaprenyl diphosphate + 8 Diphosphate (R06447, EC 2.5.1.31). Catalysed by undecaprenyl diphosphate synthase: uppS (RAF_ORF0550).

Other genes on the map
mrcA (RAF_ORF1136): Penicillin-binding protein 1A [K05366; EC 2.4.99.28, 3.4.16.4]
pbpC (RAF_ORF0237): Bifunctional penicillin-binding protein 1C [K05367; EC 2.4.99.28]
pbpA1 (RAF_ORF0776): Penicillin-binding protein [K05515; EC 3.4.16.4]
pbpA2 (RAF_ORF0778): Penicillin-binding protein [K03587; EC 3.4.16.4]
dacF (RAF_ORF0498): Penicillin-binding protein dacF precursor [K07258; EC 3.4.16.4]

This pathway is Peptidoglycan biosynthesis - Rickettsia africae.
KEGG pathway raf00550
Class: Metabolism > Glycan biosynthesis and metabolism

Peptidoglycan is a macromolecule made of long aminosugar strands cross-linked by short peptides. It forms the cell wall in bacteria surrounding the cytoplasmic membrane. The glycan strands are typically comprised of repeating N-acetylglucosamine (GlcNAc) and N-acetylmuramic acid (MurNAc) disaccharides. Each MurNAc is linked to a peptide of three to five amino acid residues. Disaccharide subunits are first assembled on the cytoplasmic side of the bacterial membrane on a polyisoprenoid anchor (lipid I and II). Polymerization of disaccharide subunits by transglycosylases and cross-linking of glycan strands by transpeptidases occur on the other side of the membrane. Bacterial cell wall biosynthesis inhibitors form a major class of antibiotics.
